Gene set: KEGG_AP2-LIKE_FACTOR,_EUAP2_LINEAGE
Species: Populus trichocarpa
Database: PlantGSEA
Description: AP2-like factor, euAP2 lineage

Genes (5):
- Potri.016G084500
- Potri.005G140700
- Potri.007G046200
- Potri.008G045300
- Potri.010G216200
